L-tryptophan biosynthesis in Lentilactobacillus farraginis DSM 18382 = JCM 14108

Class: Amino-acid biosynthesis. Proteins placed by automatic annotation (unreviewed entries).

Sub-pathway: L-tryptophan from chorismate
Step 2 of 5: anthranilate phosphoribosyltransferase (EC 2.4.2.18). Genes: trpD (FD41_GL001515, X0PGQ3)
  N-(5-phospho-beta-D-ribosyl)anthranilate + diphosphate = 5-phospho-alpha-D-ribose 1-diphosphate + anthranilate [RHEA:11768]
Step 3 of 5: phosphoribosylanthranilate isomerase (EC 5.3.1.24). Genes: trpF (FD41_GL001513, X0PA12)
  N-(5-phospho-beta-D-ribosyl)anthranilate = 1-(2-carboxyphenylamino)-1-deoxy-D-ribulose 5-phosphate [RHEA:21540]
Step 4 of 5: indole-3-glycerol-phosphate synthase (EC 4.1.1.48). Genes: trpC (FD41_GL001514, X0PA94)
  1-(2-carboxyphenylamino)-1-deoxy-D-ribulose 5-phosphate + H(+) = (1S,2R)-1-C-(indol-3-yl)glycerol 3-phosphate + CO2 + H2O [RHEA:23476]
Step 5 of 5: tryptophan synthase (EC 4.2.1.20). Genes: trpA (FD41_GL001511, X0PI34), trpB (FD41_GL001512, X0QC21)
  (1S,2R)-1-C-(indol-3-yl)glycerol 3-phosphate + L-serine = D-glyceraldehyde 3-phosphate + L-tryptophan + H2O [RHEA:10532]
